Glycine biosynthesis in Paenibacillus glucanolyticus

Class: Amino-acid biosynthesis. Proteins placed by automatic annotation (unreviewed entries).

Sub-pathway: glycine from L-serine
Step 1 of 1: glycine hydroxymethyltransferase (EC 2.1.2.1). Genes: glyA (AWU65_07955, A0A163I9E1)
  (6R)-5,10-methylene-5,6,7,8-tetrahydrofolate + glycine + H2O = (6S)-5,6,7,8-tetrahydrofolate + L-serine [RHEA:15481]
